One subsystem of EMBL GEMs Terasakiella pusilla DSM 6293, a genome-scale metabolic model of Terasakiella pusilla DSM 6293: 7 reactions and 7 genes.
The model file names no subsystems; reactions are grouped by the subsystem or pathway that their identifiers have in BiGG, VMH, KEGG or MetaCyc, so a group may be only a fragment of its pathway.

- 2 Fe3+ [extracellular space] + Ubiquinol [cytosol] → 2 Fe2+ [extracellular space] + 2 H+ [extracellular space] + Ubiquinone [cytosol]. Quinon:iron(III) oxidoreductase, no gene assigned.
- 3 H+ [cytosol] + NADH [cytosol] + Ubiquinone [cytosol] → NAD+ [cytosol] + 2 H+ [extracellular space] + Ubiquinol [cytosol]. NADH dehydrogenase, encoded by WP_028880149.1 or WP_084149071.1.
- FADH2 + Ubiquinone → FAD + Ubiquinol in the cytosol. Succinate dehydrogenase cytochrome b, encoded by WP_028877936.1.
- 4 H+ [cytosol] + 0.5 O2 [cytosol] + 2 Ferrocytochrome C [cytosol] → H2O [cytosol] + 2 H+ [periplasm] + 2 Ferricytochrome c [cytosol]. Cytochrome-c oxidase (2 protons translocated) periplasm (EC 1.9.3.1), no gene assigned.
- Ferrocytochrome c C42H53FeN8O6S2 + Ferricytochrome c ⇌ Ferricytochrome b + Ferrocytochrome C in the cytosol. Cytochrome b Cytochrome c electron transfer, encoded by WP_028878328.1.
- Menaquinol 8 [cytosol] + 2 Ferricytochrome b [cytosol] → Menaquinone 8 [cytosol] + 2 H+ [periplasm] + 2 Ferrocytochrome c C42H53FeN8O6S2 [cytosol]. Cytochrome b Menaquinone oxidoreductase, no gene assigned.
- 2 H+ [cytosol] + H2 [cytosol] + Menaquinone 8 [cytosol] → Menaquinol 8 [cytosol] + 2 H+ [extracellular space]. Hydrogenase (menaquinone8: 2 protons), encoded by WP_028877917.1 and WP_028877918.1 and WP_028877919.1.

Subsystem: Energy Metabolism